Peptidoglycan biosynthesis in Lachnospira multipara

Class: Cell wall biogenesis. Proteins placed by automatic annotation (unreviewed entries).

Member: D-alanine--D-alanine ligase (EC 6.3.2.4). Genes: ddl (SAMN05216537_11145, A0A1H5VHG5), ddl (SAMN05216537_11149, A0A1H5VHR8)
  2 D-alanine + ATP = D-alanyl-D-alanine + ADP + phosphate + H(+) [RHEA:11224]
Member: UDP-N-acetylmuramate dehydrogenase (EC 1.3.1.98). Genes: murB (SAMN05216537_10641, A0A1H5U2H6)
  UDP-N-acetyl-alpha-D-muramate + NADP(+) = UDP-N-acetyl-3-O-(1-carboxyvinyl)-alpha-D-glucosamine + NADPH + H(+) [RHEA:12248]
Member: glutamate racemase (EC 5.1.1.3). Genes: murI (SAMN05216537_102100, A0A1H5S7V8)
  L-glutamate = D-glutamate [RHEA:12813]
Member: UDP-N-acetylmuramoyl-L-alanine--D-glutamate ligase (EC 6.3.2.9). Genes: murD (SAMN05216537_108116, A0A1H5UU30)
  UDP-N-acetyl-alpha-D-muramoyl-L-alanine + D-glutamate + ATP = UDP-N-acetyl-alpha-D-muramoyl-L-alanyl-D-glutamate + ADP + phosphate + H(+) [RHEA:16429]
Member: UDP-N-acetylglucosamine 1-carboxyvinyltransferase (EC 2.5.1.7). Genes: murA (SAMN05216537_10568, A0A1H5TSF7)
  phosphoenolpyruvate + UDP-N-acetyl-alpha-D-glucosamine = UDP-N-acetyl-3-O-(1-carboxyvinyl)-alpha-D-glucosamine + phosphate [RHEA:18681]
Member: UDP-N-acetylmuramate--L-alanine ligase (EC 6.3.2.8). Genes: murC (SAMN05216537_10345, A0A1H5SNU4)
  UDP-N-acetyl-alpha-D-muramate + L-alanine + ATP = UDP-N-acetyl-alpha-D-muramoyl-L-alanine + ADP + phosphate + H(+) [RHEA:23372]
Member: UDP-N-acetylmuramoyl-L-alanyl-D-glutamate--2,6-diaminopimelate ligase (EC 6.3.2.13). Genes: murE (SAMN05216537_108132, A0A1H5UXB1)
  UDP-N-acetyl-alpha-D-muramoyl-L-alanyl-D-glutamate + meso-2,6-diaminopimelate + ATP = UDP-N-acetyl-alpha-D-muramoyl-L-alanyl-gamma-D-glutamyl-meso-2,6-diaminopimelate + ADP + phosphate + H(+) [RHEA:23676]
Member: peptidoglycan glycosyltransferase (EC 2.4.99.28). Genes: SAMN05216537_10341 (A0A1H5SNL9), SAMN05216537_10464 (A0A1H5TA42)
  [GlcNAc-(1->4)-Mur2Ac(oyl-L-Ala-gamma-D-Glu-L-Lys-D-Ala-D-Ala)](n)-di-trans,octa-cis-undecaprenyl diphosphate + beta-D-GlcNAc-(1->4)-Mur2Ac(oyl-L-Ala-gamma-D-Glu-L-Lys-D-Ala-D-Ala)-di-trans,octa-cis-undecaprenyl diphosphate = [GlcNAc-(1->4)-Mur2Ac(oyl-L-Ala-gamma-D-Glu-L-Lys-D-Ala-D-Ala)](n+1)-di-trans,octa-cis-undecaprenyl diphosphate + di-trans,octa-cis-undecaprenyl diphosphate + H(+) [RHEA:23708]
Member: UDP-N-acetylmuramoyl-tripeptide--D-alanyl-D-alanine ligase (EC 6.3.2.10). Genes: murF (SAMN05216537_11146, A0A1H5VH59)
  D-alanyl-D-alanine + UDP-N-acetyl-alpha-D-muramoyl-L-alanyl-gamma-D-glutamyl-meso-2,6-diaminopimelate + ATP = UDP-N-acetyl-alpha-D-muramoyl-L-alanyl-gamma-D-glutamyl-meso-2,6-diaminopimeloyl-D-alanyl-D-alanine + ADP + phosphate + H(+) [RHEA:28374]
Member: undecaprenyldiphospho-muramoylpentapeptide beta-N-acetylglucosaminyltransferase (EC 2.4.1.227). Genes: murG (SAMN05216537_11653, A0A1H5WL66)
  di-trans,octa-cis-undecaprenyl diphospho-N-acetyl-alpha-D-muramoyl-L-alanyl-D-glutamyl-meso-2,6-diaminopimeloyl-D-alanyl-D-alanine + UDP-N-acetyl-alpha-D-glucosamine = di-trans,octa-cis-undecaprenyl diphospho-[N-acetyl-alpha-D-glucosaminyl-(1->4)]-N-acetyl-alpha-D-muramoyl-L-alanyl-D-glutamyl-meso-2,6-diaminopimeloyl-D-alanyl-D-alanine + UDP + H(+) [RHEA:31227]
Other members. Genes: SAMN05216537_101231 (A0A1H5RQN4), SAMN05216537_1168 (A0A1H5WJ63)
